Organism: Shigella flexneri. Proteins placed by automatic annotation (unreviewed entries).

Sub-pathway: (4-hydroxyphenyl)pyruvate from prephenate (NAD(+) route)
Step 1 of 1: prephenate dehydrogenase (EC 1.3.1.12); chorismate mutase (EC 5.4.99.5). Genes: tyrA (SF2660, A0A0H2V1E6)
  prephenate + NAD(+) = 3-(4-hydroxyphenyl)pyruvate + CO2 + NADH [RHEA:13869]
  chorismate = prephenate [RHEA:13897]

Pathway: L-tyrosine biosynthesis (amino-acid biosynthesis) in Shigella flexneri.
